Organism: Chenopodium quinoa
Source: MapMan bin assignment (PLAZA 5.0)

Genes assigned to this bin (2):
- LOC110717732 (50S ribosomal protein L29, chloroplastic-like)
- LOC110682219 (50S ribosomal protein L29, chloroplastic)

MapMan bin: Protein biosynthesis > organelle machinery > plastidial ribosome > large ribosomal subunit proteome > component psRPL29
Identifier: 17.7.2.1.25
Parent bin: Protein biosynthesis > organelle machinery > plastidial ribosome > large ribosomal subunit proteome
